Pathway: Glycosphingolipid biosynthesis - lacto and neolacto series - Herpailurus yagouaroundi (jaguarundi)
KEGG pathway pyu00601
Organism: Herpailurus yagouaroundi (jaguarundi) (Eukaryotes > Animals > Mammals > Carnivora)
Projected from a reference pathway through KEGG orthologs, so not all of it need apply to this organism.
Class: Metabolism > Glycan biosynthesis and metabolism

Glycosphingolipid biosynthesis, lacto-series, LacCer => Lc4Cer (module M00070, complete in this genome):
1) Lactosylceramide => Lc3Cer. UDP-N-acetyl-D-glucosamine + Lactosylceramide <=> UDP + Lc3Cer (R05971, EC 2.4.1.206). Catalysed by beta-1,3-N-acetylglucosaminyltransferase 5: B3GNT5 (121034054).
2) Lc3Cer => Lc4Cer. UDP-D-galactose + Lc3Cer <=> UDP + Lc4Cer (R06006, EC 2.4.1.86). Catalysed by beta-1,3-galactosyltransferase 5: B3GALT5 (121035926); beta-1,3-galactosyltransferase 1: B3GALT1 (121030651); beta-1,3-galactosyltransferase 2: B3GALT2 (121016161).

Further reactions:
Lc3Cer => Paragloboside. UDP-D-galactose + Lc3Cer <=> UDP + Paragloboside (R05977, EC 2.4.1.275, 2.4.1.-). Catalysed by beta-1,4-galactosyltransferase 1: B4GALT1 (121034567); beta-1,4-galactosyltransferase 2: B4GALT2 (121027002); beta-1,4-galactosyltransferase 3: B4GALT3 (121015477); beta-1,4-galactosyltransferase 4: 121026811, 121026814.
Lc4Cer => 3'-isoLM1. CMP-N-acetylneuraminate + Lc4Cer <=> CMP + 3'-isoLM1 (R06153, EC 2.4.3.6). Catalysed by N-acetyllactosaminide alpha-2,3-sialyltransferase (sialyltransferase 6): ST3GAL3 (121026995); beta-galactoside alpha-2,3-sialyltransferase (sialyltransferase 4C): ST3GAL4 (121035618).
Lc4Cer => IV2Fuc-Lc4Cer. GDP-L-fucose + Lc4Cer <=> GDP + IV2Fuc-Lc4Cer (R06156, EC 2.4.1.69). Catalysed by galactoside 2-L-fucosyltransferase 1/2: FUT2 (121018729), FUT1 (121018738), 121026260.
IV2Fuc-Lc4Cer => Type IA glycolipid. UDP-N-acetyl-D-galactosamine + IV2Fuc-Lc4Cer <=> UDP + Type IA glycolipid (R06167, EC 2.4.1.40). Catalysed by histo-blood group ABO system transferase: 121011349, 121021218, 121024182.
IV2Fuc-Lc4Cer => Type IB glycolipid. UDP-D-galactose + IV2Fuc-Lc4Cer <=> UDP + Type IB glycolipid (R06168, EC 2.4.1.37). Catalysed by histo-blood group ABO system transferase: 121011349, 121021218, 121024182.
Lc4Cer => (Gal)3 (Glc)1 (GlcNAc)1 (Cer)1. UDP-D-galactose + Lc4Cer <=> UDP + G00038 (R06169, EC 2.4.1.87). Catalysed by N-acetyllactosaminide 3-alpha-galactosyltransferase: GGTA1 (121034927).
(Gal)3 (Glc)1 (GlcNAc)1 (Cer)1 => Type IB glycolipid. GDP-L-fucose + G00038 <=> GDP + Type IB glycolipid (R06170, EC 2.4.1.69). Catalysed by galactoside 2-L-fucosyltransferase 1/2: FUT2, FUT1, 121026260.
Paragloboside => nLc5Cer. UDP-N-acetyl-D-glucosamine + Paragloboside <=> UDP + nLc5Cer (R05975, EC 2.4.1.149). Catalysed by N-acetyllactosaminide beta-1,3-N-acetylglucosaminyltransferase: B3GNT2 (121022299); beta-1,3-N-acetylglucosaminyltransferase 3: B3GNT3 (121010990); beta-1,3-N-acetylglucosaminyltransferase 4: B3GNT4 (121026229).
nLc5Cer => nLc6Cer. UDP-D-galactose + nLc5Cer <=> UDP + nLc6Cer (R06033, EC 2.4.1.-). Catalysed by beta-1,4-galactosyltransferase 1: B4GALT1; beta-1,4-galactosyltransferase 3: B4GALT3; beta-1,4-galactosyltransferase 4: 121026811, 121026814.
nLc6Cer => nLc7Cer. UDP-N-acetyl-D-glucosamine + nLc6Cer <=> UDP + nLc7Cer (R05974, EC 2.4.1.149). Catalysed by N-acetyllactosaminide beta-1,3-N-acetylglucosaminyltransferase: B3GNT2; beta-1,3-N-acetylglucosaminyltransferase 3: B3GNT3.
nLc6Cer => VI2Fuc-nLc6. GDP-L-fucose + nLc6Cer <=> GDP + VI2Fuc-nLc6 (R06035, EC 2.4.1.69). Catalysed by galactoside 2-L-fucosyltransferase 1/2: FUT2, FUT1, 121026260.
VI2Fuc-nLc6 => (Gal)3 (Glc)1 (GlcNAc)2 (LFuc)2 (Cer)1. GDP-L-fucose + VI2Fuc-nLc6 <=> GDP + G00081 (R06076, EC 2.4.1.152, 2.4.1.65). Catalysed by 4-galactosyl-N-acetylglucosaminide 3-alpha-L-fucosyltransferase: FUT9 (121029798); galactoside alpha-1,3-fucosyltransferase 4: FUT4 (121039188); galactoside alpha-1,3-fucosyltransferase 5: FUT5 (121021423).
(Gal)3 (Glc)1 (GlcNAc)2 (LFuc)2 (Cer)1 => Trifucosyl Lewis y. GDP-L-fucose + G00081 <=> GDP + Trifucosyl Lewis y (R06227, EC 2.4.1.152, 2.4.1.65, 2.4.1.-). Catalysed by 4-galactosyl-N-acetylglucosaminide 3-alpha-L-fucosyltransferase: FUT9; galactoside alpha-1,3-fucosyltransferase 4: FUT4; galactoside alpha-1,3-fucosyltransferase 5: FUT5.
VI2Fuc-nLc6 => (Gal)4 (Glc)1 (GlcNAc)2 (LFuc)1 (Cer)1. UDP-D-galactose + VI2Fuc-nLc6 <=> UDP + G00083 (R06190, EC 2.4.1.37). Catalysed by histo-blood group ABO system transferase: 121011349, 121021218, 121024182.
VI2Fuc-nLc6 => (Gal)3 (GalNAc)1 (Glc)1 (GlcNAc)2 (LFuc)1 (Cer)1. UDP-N-acetyl-D-galactosamine + VI2Fuc-nLc6 <=> UDP + G00072 (R06193, EC 2.4.1.40). Catalysed by histo-blood group ABO system transferase: 121011349, 121021218, 121024182.
nLc6Cer => VI3NeuAc-nLc6Cer. CMP-N-acetylneuraminate + nLc6Cer <=> CMP + VI3NeuAc-nLc6Cer (R06037, EC 2.4.3.6). Catalysed by N-acetyllactosaminide alpha-2,3-sialyltransferase (sialyltransferase 10): ST3GAL6 (121036147).
nLc6Cer => V3Fuc-nLc6Cer. GDP-L-fucose + nLc6Cer <=> GDP + V3Fuc-nLc6Cer (R06038, EC 2.4.1.152, 2.4.1.65, 2.4.1.-). Catalysed by 4-galactosyl-N-acetylglucosaminide 3-alpha-L-fucosyltransferase: FUT9; galactoside alpha-1,3-fucosyltransferase 4: FUT4; galactoside alpha-1,3-fucosyltransferase 5: FUT5.
V3Fuc-nLc6Cer => V3Fuc,III3Fuc-nLc6Cer. GDP-L-fucose + V3Fuc-nLc6Cer <=> GDP + V3Fuc,III3Fuc-nLc6Cer (R06221, EC 2.4.1.152, 2.4.1.65, 2.4.1.-). Catalysed by 4-galactosyl-N-acetylglucosaminide 3-alpha-L-fucosyltransferase: FUT9; galactoside alpha-1,3-fucosyltransferase 4: FUT4; galactoside alpha-1,3-fucosyltransferase 5: FUT5.
nLc6Cer => (Gal)3 (Glc)1 (GlcNAc)3 (Cer)1. UDP-N-acetyl-D-glucosamine + nLc6Cer <=> UDP + G00077 (R06189, EC 2.4.1.150). Catalysed by N-acetyllactosaminide beta-1,6-N-acetylglucosaminyltransferase: GCNT2 (121020542), 121020543.
nLc6Cer => III3Fuc-nLc6Cer. GDP-L-fucose + nLc6Cer <=> GDP + III3Fuc-nLc6Cer (R06230, EC 2.4.1.152, 2.4.1.65, 2.4.1.-). Catalysed by 4-galactosyl-N-acetylglucosaminide 3-alpha-L-fucosyltransferase: FUT9; galactoside alpha-1,3-fucosyltransferase 4: FUT4; galactoside alpha-1,3-fucosyltransferase 5: FUT5.
Paragloboside => IV3Gala-nLc4-Cer. UDP-D-galactose + Paragloboside <=> UDP + IV3Gala-nLc4-Cer (R05978, EC 2.4.1.87). Catalysed by N-acetyllactosaminide 3-alpha-galactosyltransferase: GGTA1.
IV3Gala-nLc4-Cer => Type II B antigen. GDP-L-fucose + IV3Gala-nLc4-Cer <=> GDP + Type II B antigen (R06027, EC 2.4.1.-). Catalysed by galactoside 2-L-fucosyltransferase 1/2: FUT2, FUT1, 121026260.
Paragloboside => IV2Fuc-nLc4Cer. GDP-L-fucose + Paragloboside <=> GDP + IV2Fuc-nLc4Cer (R06024, EC 2.4.1.69). Catalysed by galactoside 2-L-fucosyltransferase 1/2: FUT2, FUT1, 121026260.
IV2Fuc-nLc4Cer => Type II B antigen. UDP-D-galactose + IV2Fuc-nLc4Cer <=> UDP + Type II B antigen (R06029, EC 2.4.1.37). Catalysed by histo-blood group ABO system transferase: 121011349, 121021218, 121024182.
IV2Fuc-nLc4Cer => III3,IV2Fuc-nLc4Cer. GDP-L-fucose + IV2Fuc-nLc4Cer <=> GDP + III3,IV2Fuc-nLc4Cer (R06095, EC 2.4.1.152, 2.4.1.65, 2.4.1.-). Catalysed by 4-galactosyl-N-acetylglucosaminide 3-alpha-L-fucosyltransferase: FUT9; galactoside alpha-1,3-fucosyltransferase 4: FUT4; galactoside alpha-1,3-fucosyltransferase 5: FUT5.
IV2Fuc-nLc4Cer => Type II A antigen. UDP-N-acetyl-D-galactosamine + IV2Fuc-nLc4Cer <=> UDP + Type II A antigen (R06187, EC 2.4.1.40). Catalysed by histo-blood group ABO system transferase: 121011349, 121021218, 121024182.
Paragloboside => III3Fuc-nLc4Cer. GDP-L-fucose + Paragloboside <=> GDP + III3Fuc-nLc4Cer (R06025, EC 2.4.1.152, 2.4.1.65, 2.4.1.-). Catalysed by 4-galactosyl-N-acetylglucosaminide 3-alpha-L-fucosyltransferase: FUT9; galactoside alpha-1,3-fucosyltransferase 4: FUT4; galactoside alpha-1,3-fucosyltransferase 5: FUT5.
Paragloboside => Sialyl-3-paragloboside. CMP-N-acetylneuraminate + Paragloboside <=> CMP + Sialyl-3-paragloboside (R06026, EC 2.4.3.6). Catalysed by N-acetyllactosaminide alpha-2,3-sialyltransferase (sialyltransferase 10): ST3GAL6.
Sialyl-3-paragloboside => 3',8'-LD1. CMP-N-acetylneuraminate + Sialyl-3-paragloboside <=> CMP + 3',8'-LD1 (R06032, EC 2.4.3.8). Catalysed by alpha-N-acetylneuraminate alpha-2,8-sialyltransferase (sialyltransferase 8A): ST8SIA1 (121038820).
Sialyl-3-paragloboside => IV3NeuAc,III3Fuc-nLc4Cer. GDP-L-fucose + Sialyl-3-paragloboside <=> GDP + IV3NeuAc,III3Fuc-nLc4Cer (R06075, EC 2.4.1.65, 2.4.1.-). Catalysed by galactoside alpha-1,3-fucosyltransferase 4: FUT4; galactoside alpha-1,3-fucosyltransferase 5: FUT5; galactoside alpha-1,3-fucosyltransferase 7: FUT7 (121020271).
Sialyl-3-paragloboside => IV4GalNAcb-SPG ganglioside. Sialyl-3-paragloboside + UDP-N-acetyl-D-galactosamine <=> IV4GalNAcb-SPG ganglioside + UDP (R13169, EC 2.4.1.165). Catalysed by beta-1,4-N-acetylgalactosaminyltransferase 2: B4GALNT2 (121045173).
Paragloboside => IV4Gala-nLc4-Cer. UDP-D-galactose + Paragloboside <=> UDP + IV4Gala-nLc4-Cer (R11375, EC 2.4.1.228). Catalysed by lactosylceramide 4-alpha-galactosyltransferase: A4GALT (121040228).
Paragloboside => PX2. UDP-N-acetyl-D-galactosamine + Paragloboside <=> UDP + PX2 (R11378, EC 2.4.1.79). Catalysed by galactosylgalactosylglucosylceramide beta-D-acetylgalactosaminyltransferase: B3GALNT1 (121033933).
Gal-TypeIIA glycolipid => Type IIIH glycolipid. GDP-L-fucose + Gal-TypeIIA glycolipid <=> GDP + Type IIIH glycolipid (R06031, EC 2.4.1.69). Catalysed by galactoside 2-L-fucosyltransferase 1/2: FUT2, FUT1, 121026260.
Type IIIH glycolipid => Type IIIA glycolipid. UDP-N-acetyl-D-galactosamine + Type IIIH glycolipid <=> UDP + Type IIIA glycolipid (R06197, EC 2.4.1.40). Catalysed by histo-blood group ABO system transferase: 121011349, 121021218, 121024182.
nLc8Cer => (Gal)4 (Glc)1 (GlcNAc)3 (LFuc)1 (Cer)1. GDP-L-fucose + nLc8Cer <=> GDP + G00084 (R06039, EC 2.4.1.152, 2.4.1.65, 2.4.1.-). Catalysed by 4-galactosyl-N-acetylglucosaminide 3-alpha-L-fucosyltransferase: FUT9; galactoside alpha-1,3-fucosyltransferase 4: FUT4; galactoside alpha-1,3-fucosyltransferase 5: FUT5.
(Gal)4 (Glc)1 (GlcNAc)3 (LFuc)1 (Cer)1 => (Gal)4 (Glc)1 (GlcNAc)3 (LFuc)2 (Cer)1. GDP-L-fucose + G00084 <=> GDP + G00085 (R06222, EC 2.4.1.152, 2.4.1.65, 2.4.1.-). Catalysed by 4-galactosyl-N-acetylglucosaminide 3-alpha-L-fucosyltransferase: FUT9; galactoside alpha-1,3-fucosyltransferase 4: FUT4; galactoside alpha-1,3-fucosyltransferase 5: FUT5.
(Gal)4 (Glc)1 (GlcNAc)3 (LFuc)2 (Cer)1 => (Gal)4 (Glc)1 (GlcNAc)3 (LFuc)3 (Cer)1. GDP-L-fucose + G00085 <=> GDP + G00086 (R06224, EC 2.4.1.152, 2.4.1.65, 2.4.1.-). Catalysed by 4-galactosyl-N-acetylglucosaminide 3-alpha-L-fucosyltransferase: FUT9; galactoside alpha-1,3-fucosyltransferase 4: FUT4; galactoside alpha-1,3-fucosyltransferase 5: FUT5.
(Gal)4 (GalNAc)1 (Glc)1 (GlcNAc)2 (LFuc)1 (Cer)1 => (Gal)4 (GalNAc)1 (Glc)1 (GlcNAc)2 (LFuc)2 (Cer)1. GDP-L-fucose + G00073 <=> GDP + G00074 (R06041, EC 2.4.1.69). Catalysed by galactoside 2-L-fucosyltransferase 1/2: FUT2, FUT1, 121026260.
(Gal)4 (GalNAc)1 (Glc)1 (GlcNAc)2 (LFuc)2 (Cer)1 => Type IIIAb. UDP-N-acetyl-D-galactosamine + G00074 <=> UDP + Type IIIAb (R06191, EC 2.4.1.40). Catalysed by histo-blood group ABO system transferase: 121011349, 121021218, 121024182.
GDP-L-fucose + iso-nLc8Cer <=> GDP + Monofucosyllactoisooctaosylceramide (R06085, EC 2.4.1.69). Catalysed by galactoside 2-L-fucosyltransferase 1/2: FUT2, FUT1, 121026260.
GDP-L-fucose + Monofucosyllactoisooctaosylceramide <=> GDP + G00079 (R06086, EC 2.4.1.69). Catalysed by galactoside 2-L-fucosyltransferase 1/2: FUT2, FUT1, 121026260.
GDP-L-fucose + iso-nLc8Cer <=> GDP + Monofucosyllactoisooctaosylceramide (R06089, EC 2.4.1.69). Catalysed by galactoside 2-L-fucosyltransferase 1/2: FUT2, FUT1, 121026260.
GDP-L-fucose + Monofucosyllactoisooctaosylceramide <=> GDP + G00079 (R06090, EC 2.4.1.69). Catalysed by galactoside 2-L-fucosyltransferase 1/2: FUT2, FUT1, 121026260.

Modules complete in this genome:
Glycosphingolipid biosynthesis, lacto-series, LacCer => Lc4Cer (M00070)
Glycosphingolipid biosynthesis, neolacto-series, LacCer => nLc4Cer (M00071)
